Redox homeostasis > enzymatic reactive oxygen scavenging > catalase
Physcomitrium patens, MapMan bin assignment (PLAZA 5.0)

Identifier: 10.2.2
Parent bin: Redox homeostasis > enzymatic reactive oxygen scavenging

Genes assigned to this bin (8):
- LOC112290297 (uncharacterized LOC112290297)
- LOC112295181 (catalase isozyme 2)
- Pp3s42_330
- LOC112282106 (catalase isozyme 1)
- Pp3c19_6580
- Pp3c19_6540
- LOC112295083 (uncharacterized LOC112295083)
- LOC112275088 (catalase isozyme C)
